Glycolate biosynthesis in Advenella kashmirensis WT001

Class: Organic acid metabolism. Proteins placed by automatic annotation (unreviewed entries).

Sub-pathway: glycolate from 2-phosphoglycolate
Step 1 of 1: phosphoglycolate phosphatase (EC 3.1.3.18). Genes: gph (TKWG_03470, I3U8E5)
  2-phosphoglycolate + H2O = glycolate + phosphate [RHEA:14369]
